A KEGG organism pathway
Organism: Pieris rapae (cabbage white) (Eukaryotes > Animals > Insects > Lepidoptera)
The steps and any description are KEGG's general ones. This genome's genes are matched to them by orthology.

Reaction sequence 1
(1) (6Z,9Z,12Z,15Z,18Z,21Z)-Tetracosahexaenoyl-CoA => (2E,6Z,9Z,12Z,15Z,18Z,21Z)-Tetracosaheptaenoyl-CoA. (6Z,9Z,12Z,15Z,18Z,21Z)-Tetracosahexaenoyl-CoA + Oxygen <=> (2E,6Z,9Z,12Z,15Z,18Z,21Z)-Tetracosaheptaenoyl-CoA + Hydrogen peroxide (R07934, EC 1.3.3.6). Catalysed by acyl-CoA oxidase: 111000787, 111000825, 111000831, 111000832, 110997393, Acox3 (110997399).
(2) (2E,6Z,9Z,12Z,15Z,18Z,21Z)-Tetracosaheptaenoyl-CoA => (3R,6Z,9Z,12Z,15Z,18Z,21Z)-3-Hydroxytetracosahexaenoyl-CoA. (3R,6Z,9Z,12Z,15Z,18Z,21Z)-3-Hydroxytetracosahexaenoyl-CoA <=> (2E,6Z,9Z,12Z,15Z,18Z,21Z)-Tetracosaheptaenoyl-CoA + H2O (R07935, EC 4.2.1.119). Catalysed by (3R)-3-hydroxyacyl-CoA dehydrogenase / 3a,7a,12a-trihydroxy-5b-cholest-24-enoyl-CoA hydratase / enoyl-CoA hydratase 2: 110991438.
(3) (3R,6Z,9Z,12Z,15Z,18Z,21Z)-3-Hydroxytetracosahexaenoyl-CoA => (6Z,9Z,12Z,15Z,18Z,21Z)-3-Oxotetracosahexaenoyl-CoA. (3R,6Z,9Z,12Z,15Z,18Z,21Z)-3-Hydroxytetracosahexaenoyl-CoA + NAD+ <=> (6Z,9Z,12Z,15Z,18Z,21Z)-3-Oxotetracosahexaenoyl-CoA + NADH + H+ (R07936, EC 1.1.1.-). Catalysed by (3R)-3-hydroxyacyl-CoA dehydrogenase / 3a,7a,12a-trihydroxy-5b-cholest-24-enoyl-CoA hydratase / enoyl-CoA hydratase 2: 110991438.
(4) (6Z,9Z,12Z,15Z,18Z,21Z)-3-Oxotetracosahexaenoyl-CoA => (4Z,7Z,10Z,13Z,16Z,19Z)-Docosahexaenoyl-CoA. (4Z,7Z,10Z,13Z,16Z,19Z)-Docosahexaenoyl-CoA + Acetyl-CoA <=> CoA + (6Z,9Z,12Z,15Z,18Z,21Z)-3-Oxotetracosahexaenoyl-CoA (R07937, EC 2.3.1.176). Catalysed by sterol carrier protein 2: ScpX (110993930).
(5) New starting compound: (6Z,9Z,12Z,15Z,18Z)-Tetracosapentaenoyl-CoA => (2E,6Z,9Z,12Z,15Z,18Z)-Tetracosahexaenoyl-CoA. (6Z,9Z,12Z,15Z,18Z)-Tetracosapentaenoyl-CoA + Oxygen <=> (2E,6Z,9Z,12Z,15Z,18Z)-Tetracosahexaenoyl-CoA + Hydrogen peroxide (R07950, EC 1.3.3.6). Catalysed by acyl-CoA oxidase: 111000787, 111000825, 111000831, 111000832, 110997393, Acox3.
(6) (2E,6Z,9Z,12Z,15Z,18Z)-Tetracosahexaenoyl-CoA => (3R,6Z,9Z,12Z,15Z,18Z)-3-Hydroxytetracosapentaenoyl-CoA. (3R,6Z,9Z,12Z,15Z,18Z)-3-Hydroxytetracosapentaenoyl-CoA <=> (2E,6Z,9Z,12Z,15Z,18Z)-Tetracosahexaenoyl-CoA + H2O (R07951, EC 4.2.1.119). Catalysed by (3R)-3-hydroxyacyl-CoA dehydrogenase / 3a,7a,12a-trihydroxy-5b-cholest-24-enoyl-CoA hydratase / enoyl-CoA hydratase 2: 110991438.
(7) (3R,6Z,9Z,12Z,15Z,18Z)-3-Hydroxytetracosapentaenoyl-CoA => (6Z,9Z,12Z,15Z,18Z)-3-Oxotetracosapentaenoyl-CoA. (3R,6Z,9Z,12Z,15Z,18Z)-3-Hydroxytetracosapentaenoyl-CoA + NAD+ <=> (6Z,9Z,12Z,15Z,18Z)-3-Oxotetracosapentaenoyl-CoA + NADH + H+ (R07952, EC 1.1.1.-). Catalysed by (3R)-3-hydroxyacyl-CoA dehydrogenase / 3a,7a,12a-trihydroxy-5b-cholest-24-enoyl-CoA hydratase / enoyl-CoA hydratase 2: 110991438.
(8) (6Z,9Z,12Z,15Z,18Z)-3-Oxotetracosapentaenoyl-CoA => (4Z,7Z,10Z,13Z,16Z)-Docosapentaenoyl-CoA. (4Z,7Z,10Z,13Z,16Z)-Docosapentaenoyl-CoA + Acetyl-CoA <=> CoA + (6Z,9Z,12Z,15Z,18Z)-3-Oxotetracosapentaenoyl-CoA (R07953, EC 2.3.1.176). Catalysed by sterol carrier protein 2: ScpX.

Further reactions
* Palmitoyl-CoA => 3-Oxostearoyl-CoA + CO2 + CoA. Malonyl-CoA + Palmitoyl-CoA <=> 3-Oxostearoyl-CoA + CoA + CO2 (R07758, EC 2.3.1.199). Catalysed by elongation of very long chain fatty acids protein 6: Baldspot (110993512).
* 3-Oxostearoyl-CoA + NADPH + H+ => NADP+ + 3-Hydroxyoctadecanoyl-CoA. 3-Oxostearoyl-CoA + NADPH + H+ <=> 3-Hydroxyoctadecanoyl-CoA + NADP+ (R07759, EC 1.1.1.330). Catalysed by 17beta-estradiol 17-dehydrogenase / very-long-chain 3-oxoacyl-CoA reductase: spidey (110993240).
* 3-Hydroxyoctadecanoyl-CoA => (2E)-Octadecenoyl-CoA. 3-Hydroxyoctadecanoyl-CoA <=> (2E)-Octadecenoyl-CoA + H2O (R07760, EC 4.2.1.134). Catalysed by very-long-chain (3R)-3-hydroxyacyl-CoA dehydratase: Hacd1 (111002301), Hacd2 (111003202).
* NADPH + H+ + (2E)-Octadecenoyl-CoA => Stearoyl-CoA. (2E)-Octadecenoyl-CoA + NADPH + H+ <=> Stearoyl-CoA + NADP+ (R07761, EC 1.3.1.93). Catalysed by very-long-chain enoyl-CoA reductase: Sc2 (110995799).
* Stearoyl-CoA => Oleoyl-CoA. Stearoyl-CoA + 2 Ferrocytochrome b5 + Oxygen + 2 H+ <=> Oleoyl-CoA + 2 Ferricytochrome b5 + 2 H2O (R02222, EC 1.14.19.1). Catalysed by stearoyl-CoA desaturase (Delta-9 desaturase): Desat3 (110998733), 110998739, 110998744, 110998771, DESAT4 (110995498), 111004010, BmorPDSN (110992089), 110992134, 110992385.
* Palmitoyl-CoA => Palmitoleoyl-CoA. Palmitoyl-CoA + 2 Ferrocytochrome b5 + Oxygen + 2 H+ <=> Palmitoleoyl-CoA + 2 Ferricytochrome b5 + 2 H2O (R12173, EC 1.14.19.1). Catalysed by stearoyl-CoA desaturase (Delta-9 desaturase): Desat3, 110998739, 110998744, 110998771, DESAT4, 111004010, BmorPDSN, 110992134, 110992385.

Other genes on the map
* 110999618: elongation of very long chain fatty acids protein 4 [K10249; EC 2.3.1.199]
* 110994720: elongation of very long chain fatty acids protein AAEL008004-like [K10250; EC 2.3.1.199]
* Elovl7 (110996832): elongation of very long chain fatty acids protein [K10250; EC 2.3.1.199]
* 110996940: elongation of very long chain fatty acids protein AAEL008004 [K10250; EC 2.3.1.199]
* 110998396: elongation of very long chain fatty acids protein 7 [K10250; EC 2.3.1.199]
* sit (110998397): elongation of very long chain fatty acids protein 7 [K10250; EC 2.3.1.199]

This pathway is Biosynthesis of unsaturated fatty acids - Pieris rapae (cabbage white).
KEGG pathway prap01040
Class: Metabolism > Lipid metabolism

Modules complete in this genome
* Fatty acid elongation in endoplasmic reticulum (M00415)
* beta-Oxidation, peroxisome, VLCFA (M00861)
